Cell cycle organisation > mitosis and meiosis > chromatin condensation > condensin II complex > component CAP-G2
Olea europaea, MapMan bin assignment (PLAZA 5.0)

Identifier: 13.3.1.3.2
Parent bin: Cell cycle organisation > mitosis and meiosis > chromatin condensation > condensin II complex

Genes assigned to this bin (1):
- Oeu003558.1
